Phosphatidylcholine biosynthesis in Scheffersomyces stipitis CBS 6054

Class: Phospholipid metabolism. Proteins placed by automatic annotation (unreviewed entries).

Member: phosphatidyl-N-methylethanolamine N-methyltransferase (EC 2.1.1.71). Genes: OPI3 (PICST_56448, A3LQ40)
  a 1,2-diacyl-sn-glycero-3-phospho-N-methylethanolamine + S-adenosyl-L-methionine = a 1,2-diacyl-sn-glycero-3-phospho-N,N-dimethylethanolamine + S-adenosyl-L-homocysteine + H(+) [RHEA:32735]
  a 1,2-diacyl-sn-glycero-3-phospho-N,N-dimethylethanolamine + S-adenosyl-L-methionine = a 1,2-diacyl-sn-glycero-3-phosphocholine + S-adenosyl-L-homocysteine + H(+) [RHEA:32739]
